Organism: Botryotinia calthae. Proteins placed by automatic annotation (unreviewed entries).

Sub-pathway: 5-amino-1-(5-phospho-D-ribosyl)imidazole from N(2)-formyl-N(1)-(5-phospho-D-ribosyl)glycinamide
Step 1 of 2: phosphoribosylformylglycinamidine synthase (EC 6.3.5.3). Genes: BOTCAL_0339g00010 (A0A4Y8CVJ5)
  N(2)-formyl-N(1)-(5-phospho-beta-D-ribosyl)glycinamide + L-glutamine + ATP + H2O = 2-formamido-N(1)-(5-O-phospho-beta-D-ribosyl)acetamidine + L-glutamate + ADP + phosphate + H(+) [RHEA:17129]
Step 2 of 2: phosphoribosylformylglycinamidine cyclo-ligase (EC 6.3.3.1); phosphoribosylamine--glycine ligase (EC 6.3.4.13). Genes: BOTCAL_0504g00110 (A0A4Y8CN44)
  2-formamido-N(1)-(5-O-phospho-beta-D-ribosyl)acetamidine + ATP = 5-amino-1-(5-phospho-beta-D-ribosyl)imidazole + ADP + phosphate + H(+) [RHEA:23032]
  5-phospho-beta-D-ribosylamine + glycine + ATP = N(1)-(5-phospho-beta-D-ribosyl)glycinamide + ADP + phosphate + H(+) [RHEA:17453]

Sub-pathway: 5-amino-1-(5-phospho-D-ribosyl)imidazole-4-carboxylate from 5-amino-1-(5-phospho-D-ribosyl)imidazole (carboxylase route)
Step 1 of 1: phosphoribosylaminoimidazole carboxylase (EC 4.1.1.21). Genes: BOTCAL_0115g00230 (A0A4Y8D528)
  5-amino-1-(5-phospho-D-ribosyl)imidazole-4-carboxylate + H(+) = 5-amino-1-(5-phospho-beta-D-ribosyl)imidazole + CO2 [RHEA:10792]

Sub-pathway: 5-amino-1-(5-phospho-D-ribosyl)imidazole-4-carboxamide from 5-amino-1-(5-phospho-D-ribosyl)imidazole-4-carboxylate
Step 2 of 2: adenylosuccinate lyase (EC 4.3.2.2). Genes: BOTCAL_0008g00130 (A0A4Y8DJ01)
  (2S)-2-[5-amino-1-(5-phospho-beta-D-ribosyl)imidazole-4-carboxamido]succinate = 5-amino-1-(5-phospho-beta-D-ribosyl)imidazole-4-carboxamide + fumarate [RHEA:23920]
  N(6)-(1,2-dicarboxyethyl)-AMP = fumarate + AMP [RHEA:16853]

Sub-pathway: IMP from 5-formamido-1-(5-phospho-D-ribosyl)imidazole-4-carboxamide
Step 1 of 1: IMP cyclohydrolase (EC 3.5.4.10); phosphoribosylaminoimidazolecarboxamide formyltransferase (EC 2.1.2.3). Genes: BOTCAL_0049g00340 (A0A4Y8DDI5)
  IMP + H2O = 5-formamido-1-(5-phospho-D-ribosyl)imidazole-4-carboxamide [RHEA:18445]
  (6R)-10-formyltetrahydrofolate + 5-amino-1-(5-phospho-beta-D-ribosyl)imidazole-4-carboxamide = 5-formamido-1-(5-phospho-D-ribosyl)imidazole-4-carboxamide + (6S)-5,6,7,8-tetrahydrofolate [RHEA:22192]

Sub-pathway: N(1)-(5-phospho-D-ribosyl)glycinamide from 5-phospho-alpha-D-ribose 1-diphosphate
Step 1 of 2: amidophosphoribosyltransferase (EC 2.4.2.14). Genes: BOTCAL_0238g00210 (A0A4Y8CX88)
  5-phospho-beta-D-ribosylamine + L-glutamate + diphosphate = 5-phospho-alpha-D-ribose 1-diphosphate + L-glutamine + H2O [RHEA:14905]

Not placed at a step:
Other members. Genes: BOTCAL_0150g00190 (A0A4Y8D4T6)

Pathway: IMP biosynthesis via de novo pathway (purine metabolism) in Botryotinia calthae.
